Fatty acid biosynthesis in Senegalimassilia faecalis

Class: Lipid metabolism. Proteins placed by automatic annotation (unreviewed entries).

Member: 3-oxoacyl-[acyl-carrier-protein] reductase (EC 1.1.1.100). Genes: fabG (ET524_01170, A0A4Q2K229)
  a (3R)-hydroxyacyl-[ACP] + NADP(+) = a 3-oxoacyl-[ACP] + NADPH + H(+) [RHEA:17397]
Member: beta-ketoacyl-[acyl-carrier-protein] synthase I (EC 2.3.1.41); beta-ketoacyl-[acyl-carrier-protein] synthase II (EC 2.3.1.179). Genes: fabF (ET524_01165, A0A4Q2K089)
  a fatty acyl-[ACP] + malonyl-[ACP] + H(+) = a 3-oxoacyl-[ACP] + holo-[ACP] + CO2 [RHEA:22836]
  (9Z)-hexadecenoyl-[ACP] + malonyl-[ACP] + H(+) = 3-oxo-(11Z)-octadecenoyl-[ACP] + holo-[ACP] + CO2 [RHEA:55040]
Other members. Genes: accB (ET524_03890, A0A4Q2K0W7), accB (ET524_05845, A0A4Q2K100)
